Pathway: Benzoate degradation - Paenibacillus larvae
KEGG pathway plv00362
Organism: Paenibacillus larvae (Prokaryotes > Bacteria > Bacilli > Paenibacillus)
Projected from a reference pathway through KEGG orthologs, so not all of it need apply to this organism.
Class: Metabolism > Xenobiotics biodegradation and metabolism

Reactions
  Cyclohexane-1-carboxylate => trans-4-Hydroxycyclohexanecarboxylate. Cyclohexane-1-carboxylate + 2 Reduced ferredoxin + Oxygen + 2 H+ <=> trans-4-Hydroxycyclohexanecarboxylate + 2 Oxidized ferredoxin + H2O (R13327, EC 1.14.15.40). Catalysed by ferredoxin, 2Fe-2S: ERIC2_c13490.
  Catechol => 2-Hydroxymuconate semialdehyde. Catechol + Oxygen <=> 2-Hydroxymuconate semialdehyde (R00816, EC 1.13.11.2). Catalysed by catechol 2,3-dioxygenase: catE (ERIC2_c02770).
  3-Oxoadipyl-CoA => Succinyl-CoA + Acetyl-CoA. Succinyl-CoA + Acetyl-CoA <=> CoA + 3-Oxoadipyl-CoA (R00829, EC 2.3.1.16). Catalysed by acetyl-CoA acyltransferase: fadA (ERIC2_c15400).
  3-Hydroxypimeloyl-CoA => 3-Oxopimeloyl-CoA. 3-Hydroxypimeloyl-CoA + NAD+ <=> 3-Oxopimeloyl-CoA + NADH + H+ (R05305, EC 1.1.1.35). Catalysed by 3-hydroxyacyl-CoA dehydrogenase: fadN (ERIC2_c15390).
  3-Oxopimeloyl-CoA => Glutaryl-CoA. 3-Oxopimeloyl-CoA + CoA <=> Glutaryl-CoA + Acetyl-CoA (R05586, EC 2.3.1.16). Catalysed by acetyl-CoA acyltransferase: fadA.
  Crotonoyl-CoA => (S)-3-Hydroxybutanoyl-CoA. (S)-3-Hydroxybutanoyl-CoA <=> Crotonoyl-CoA + H2O (R03026, EC 4.2.1.17). Catalysed by enoyl-CoA hydratase: ERIC2_c10000.
  (S)-3-Hydroxybutanoyl-CoA => Acetoacetyl-CoA. (S)-3-Hydroxybutanoyl-CoA + NADP+ <=> Acetoacetyl-CoA + NADPH + H+ (R01976, EC 1.1.1.157). Catalysed by 3-hydroxybutyryl-CoA dehydrogenase: ERIC2_c10020, ERIC2_c10030, hbd (ERIC2_c14110), ERIC2_c18140.
  Acetoacetyl-CoA => Acetyl-CoA. 2 Acetyl-CoA <=> CoA + Acetoacetyl-CoA (R00238, EC 2.3.1.16). Catalysed by acetyl-CoA acyltransferase: fadA.
  3-Sulfocatechol => 2-Hydroxymuconate. 3-Sulfocatechol + Oxygen + H2O <=> 2-Hydroxymuconate + Sulfite (R07795, EC 1.13.11.2). Catalysed by catechol 2,3-dioxygenase: catE.
